Organism: Nitrosococcus oceani ATCC 19707. Proteins placed by automatic annotation (unreviewed entries).

Sub-pathway: L-glutamate from L-proline
Step 2 of 2: L-glutamate gamma-semialdehyde dehydrogenase (EC 1.2.1.88); proline dehydrogenase (EC 1.5.5.2). Genes: Noc_1705 (Q3JAG9)
  L-glutamate 5-semialdehyde + NAD(+) + H2O = L-glutamate + NADH + 2 H(+) [RHEA:30235]
  L-proline + a quinone = (S)-1-pyrroline-5-carboxylate + a quinol + H(+) [RHEA:23784]

Pathway: L-proline degradation into L-glutamate (amino-acid degradation) in Nitrosococcus oceani ATCC 19707.
